Organism: Tripterygium wilfordii
Source: MapMan bin assignment (PLAZA 5.0)

Genes assigned to this bin (2):
- TWI14G1326
- TWI23G0858

MapMan bin: Cellular respiration > oxidative phosphorylation > NADH dehydrogenase complex > non-core modules > alpha subcomplex > component NDUFA5
Identifier: 2.4.1.4.1.4
Parent bin: Cellular respiration > oxidative phosphorylation > NADH dehydrogenase complex > non-core modules > alpha subcomplex
